Organism: Burkholderia multivorans ATCC 17616. Proteins placed by automatic annotation (unreviewed entries).

Sub-pathway: glutathione from L-cysteine and L-glutamate
Step 1 of 2: glutamate--cysteine ligase (EC 6.3.2.2). Genes: gshA (BMULJ_00086, A0A0H3KB02)
  L-cysteine + L-glutamate + ATP = gamma-L-glutamyl-L-cysteine + ADP + phosphate + H(+) [RHEA:13285]
Step 2 of 2: glutathione synthase (EC 6.3.2.3). Genes: gshB (BMULJ_02815, A0A0H3KRK7)
  gamma-L-glutamyl-L-cysteine + glycine + ATP = glutathione + ADP + phosphate + H(+) [RHEA:13557]

Pathway: glutathione biosynthesis (sulfur metabolism) in Burkholderia multivorans ATCC 17616.
